# Carbohydrate metabolism > starch metabolism > degradation > hydrolysis and phosphorolysis

Organism: Calamus simplicifolius
Source: MapMan bin assignment (PLAZA 5.0)

Carbohydrate metabolism > starch metabolism > degradation > hydrolysis and phosphorolysis > amylase activities (14):
CALSI_Maker00000515, CALSI_Maker00004868, CALSI_Maker00006285, CALSI_Maker00008914, CALSI_Maker00008923, CALSI_Maker00008925, CALSI_Maker00016709, CALSI_Maker00016712, CALSI_Maker00016733, CALSI_Maker00017490, CALSI_Maker00019260, CALSI_Maker00035515, CALSI_Maker00035952, CALSI_Maker00046542

Carbohydrate metabolism > starch metabolism > degradation > hydrolysis and phosphorolysis > starch-debranching activities (2):
CALSI_Maker00002183, CALSI_Maker00015272

Carbohydrate metabolism > starch metabolism > degradation > hydrolysis and phosphorolysis > plastidial glucanotransferase (DPE1) (1):
CALSI_Maker00047208

Carbohydrate metabolism > starch metabolism > degradation > hydrolysis and phosphorolysis > plastidial alpha-glucan phosphorylase (1):
CALSI_Maker00048901

Identifier: 3.2.3.3
Parent bin: Carbohydrate metabolism > starch metabolism > degradation
Child terms with annotated genes: Carbohydrate metabolism > starch metabolism > degradation > hydrolysis and phosphorolysis > amylase activities (14); Carbohydrate metabolism > starch metabolism > degradation > hydrolysis and phosphorolysis > starch-debranching activities (2); Carbohydrate metabolism > starch metabolism > degradation > hydrolysis and phosphorolysis > plastidial glucanotransferase (DPE1) (1); Carbohydrate metabolism > starch metabolism > degradation > hydrolysis and phosphorolysis > plastidial alpha-glucan phosphorylase (1)
